Organism: Zea mays
Source: MapMan bin assignment (PLAZA 5.0)

Genes assigned to this bin (1):
- LOC100384185 (uncharacterized LOC100384185)

MapMan bin: Protein biosynthesis > translation initiation > eIF2A-eIF5B initiator tRNA carrier complex > Met-tRNA positioning component eIF5B
Identifier: 17.4.3.2
Parent bin: Protein biosynthesis > translation initiation > eIF2A-eIF5B initiator tRNA carrier complex
